A KEGG organism pathway
Organism: Elizabethkingia anophelis NUHP1 (Prokaryotes > Bacteria > Bacteroidota > Elizabethkingia)
Derived from the reference map by orthology, which does not show that the pathway is active here.

Genes
BD94_0111: DNA polymerase III epsilon subunit [K02342; EC 2.7.7.7]
BD94_0433: DNA Pol III Epsilon Chain [K02342; EC 2.7.7.7]
BD94_1969: DNA polymerase III, epsilon subunit-related 3'-5' exonuclease [K02342; EC 2.7.7.7]
BD94_2723: DNA polymerase III alpha subunit [K02337; EC 2.7.7.7]
BD94_2020: DNA polymerase III subunits gamma and tau [K02343; EC 2.7.7.7]
BD94_1946: DNA polymerase III delta prime subunit [K02341; EC 2.7.7.7]
BD94_1098: DNA polymerase III delta subunit [K02340; EC 2.7.7.7]
BD94_1355: DNA polymerase III beta subunit [K02338; EC 2.7.7.7]
BD94_0624: Replicative DNA helicase [K02314; EC 5.6.2.3]
BD94_3804: Replicative DNA helicase [K02314; EC 5.6.2.3]
BD94_1166: DNA primase [K02316; EC 2.7.7.101]
BD94_0454: Single-stranded DNA-binding protein [K03111]
BD94_1635: Single-stranded DNA-binding protein [K03111]
BD94_2515: Single-stranded DNA-binding protein [K03111]
BD94_3209: Single-stranded DNA-binding protein [K03111]
BD94_3805: Ribonuclease HI [K03469; EC 3.1.26.4]
BD94_0563: Ribonuclease HII [K03470; EC 3.1.26.4]
BD94_1400: DNA polymerase I [K02335; EC 2.7.7.7]
BD94_1153: DNA ligase [K01972; EC 6.5.1.2]

The pathway described above: DNA replication - Elizabethkingia anophelis NUHP1
KEGG pathway eao03030
Class: Genetic Information Processing > Replication and repair
